Organism: Thermosynechococcus vestitus BP-1. Proteins placed by automatic annotation (unreviewed entries).

Member: cytochrome-c oxidase (EC 7.1.1.9). Genes: ctaD (Q8DHE9)
  4 Fe(II)-[cytochrome c] + O2 + 8 H(+)(in) = 4 Fe(III)-[cytochrome c] + 2 H2O + 4 H(+)(out) [RHEA:11436]

Pathway: oxidative phosphorylation (energy metabolism) in Thermosynechococcus vestitus BP-1.
